1,4-dihydroxy-2-naphthoate biosynthesis in Mycolicibacterium rhodesiae

Class: Quinol/quinone metabolism. Proteins placed by automatic annotation (unreviewed entries).

Sub-pathway: 1,4-dihydroxy-2-naphthoate from chorismate
Step 2 of 7: 2-succinyl-5-enolpyruvyl-6-hydroxy-3-cyclohexene-1-carboxylic-acid synthase (EC 2.2.1.9). Genes: menD (BST42_09215, A0A1X0J0F2)
  isochorismate + 2-oxoglutarate + H(+) = 5-enolpyruvoyl-6-hydroxy-2-succinyl-cyclohex-3-ene-1-carboxylate + CO2 [RHEA:25593]
Step 4 of 7: o-succinylbenzoate synthase (EC 4.2.1.113). Genes: menC (BST42_09170, A0A1X0J147)
  (1R,6R)-6-hydroxy-2-succinyl-cyclohexa-2,4-diene-1-carboxylate = 2-succinylbenzoate + H2O [RHEA:10196]
Step 6 of 7: 1,4-dihydroxy-2-naphthoyl-CoA synthase (EC 4.1.3.36). Genes: menB (BST42_09125, A0A1X0J043)
  2-succinylbenzoyl-CoA + H(+) = 1,4-dihydroxy-2-naphthoyl-CoA + H2O [RHEA:26562]
